A KEGG organism pathway
Organism: Megalobrama amblycephala (Wuchang bream) (Eukaryotes > Animals > Fishes > Cypriniformes)
Projected from a reference pathway through KEGG orthologs, so not all of it need apply to this organism.

## Genes
- skp1 (125253090): S-phase kinase-associated protein 1 [K03094]
- csnk2b (125274738): casein kinase II subunit beta [K03115]
- max (125277965): protein max isoform X1 [K04453]
- ep300a (125255280): LOW QUALITY PROTEIN: histone acetyltransferase p300 [K04498; EC 2.3.1.48]
- 125256000: histone acetyltransferase p300-like [K04498; EC 2.3.1.48]
- crebbpb (125262381): LOW QUALITY PROTEIN: CREB binding protein b [K04498; EC 2.3.1.48]
- crebbpa (125263710): CREB-binding protein isoform X1 [K04498; EC 2.3.1.48]
- ep300b (125273590): histone acetyltransferase p300 isoform X1 [K04498; EC 2.3.1.48]
- tfdp1a (125270167): transcription factor Dp-1a [K04683]
- tfdp1b (125273012): transcription factor Dp-1b [K04683]
- hdac1 (125274787): histone deacetylase 1 isoform X1 [K06067; EC 3.5.1.98]
- ube2d1b (125254995): ubiquitin-conjugating enzyme E2 D1b [K06689; EC 2.3.2.23]
- ube2d2 (125259187): ubiquitin-conjugating enzyme E2 D2 isoform X1 [K06689; EC 2.3.2.23]
- ube2d2l (125259296): ubiquitin-conjugating enzyme E2D 2 (UBC4/5 homolog, yeast), like isoform X1 [K06689; EC 2.3.2.23]
- ube2d1a (125268855): ubiquitin-conjugating enzyme E2 D1a [K06689; EC 2.3.2.23]
- ube2d3 (125276400): ubiquitin-conjugating enzyme E2 D3 isoform X1 [K06689; EC 2.3.2.23]
- ube2d4 (125280450): ubiquitin-conjugating enzyme E2 D4 [K06689; EC 2.3.2.23]
- bap1 (125263631): ubiquitin carboxyl-terminal hydrolase BAP1 isoform X1 [K08588; EC 3.4.19.12]
- yy1a (125268911): transcriptional repressor protein YY1a [K09201]
- yy1b (125278644): transcriptional repressor protein YY1b isoform X1 [K09201]
- e2f6 (125277833): uncharacterized protein e2f6 isoform X1 [K09390]
- foxk2a (125255919): forkhead box protein K2 [K09404]
- foxk1 (125269610): forkhead box protein K1 [K09404]
- foxk2b (125274477): forkhead box protein K2 isoform X1 [K09404]
- ogt.1 (125259217): UDP-N-acetylglucosamine--peptide N-acetylglucosaminyltransferase 110 kDa subunit isoform X1 [K09667; EC 2.4.1.255]
- kdm2ab (125258688): lysine-specific demethylase 2A isoform X1 [K10276; EC 1.14.11.27]
- kdm2bb (125262326): lysine-specific demethylase 2B isoform X1 [K10276; EC 1.14.11.27]
- kdm2aa (125272170): lysine (K)-specific demethylase 2Aa isoform X1 [K10276; EC 1.14.11.27]
- kdm2ba (125280087): lysine (K)-specific demethylase 2Ba isoform X1 [K10276; EC 1.14.11.27]
- rnf2 (125251622): E3 ubiquitin-protein ligase RING2 [K10695; EC 2.3.2.27]
- 125275357: E3 ubiquitin-protein ligase RING2-A-like isoform X1 [K10695; EC 2.3.2.27]
- rbbp7 (125257104): histone-binding protein RBBP7 isoform X1 [K10752]
- rbbp4 (125274814): histone-binding protein RBBP4 [K10752]
- ezh2 (125258300): histone-lysine N-methyltransferase EZH2 isoform X1 [K11430; EC 2.1.1.356]
- cbx2 (125274368): chromobox protein homolog 2 [K11451]
- cbx4 (125264159): E3 SUMO-protein ligase CBX4 [K11452; EC 2.3.2.-]
- 125272927: E3 SUMO-protein ligase CBX4-like isoform X1 [K11452; EC 2.3.2.-]
- cbx6a (125253683): chromobox protein 6 [K11453]
- cbx6b (125268909): chromobox protein 6 [K11453]
- 125255281: chromobox protein homolog 7-like [K11454]
- 125255397: chromobox protein homolog 7-like [K11454]
- cbx7a (125273654): chromobox homolog 7a [K11454]
- cbx8a (125264169): chromobox protein homolog 8a [K11455]
- cbx8b (125272933): chromobox protein homolog 8b [K11455]
- phc1 (125243782): polyhomeotic-like protein 1 [K11456]
- phc2a (125259649): polyhomeotic-like protein 2 isoform X1 [K11457]
- phc2b (125273514): polyhomeotic-like protein 2b isoform X1 [K11457]
- phc3a (125251266): polyhomeotic-like protein 3 [K11458]
- bmi1b (125250387): polycomb complex protein BMI-1-B [K11459]
- bmi1a (125257761): LOW QUALITY PROTEIN: polycomb complex protein BMI-1-A [K11459]
- 125242986: polycomb protein SCMH1 isoform X1 [K11461]
- eed (125273039): polycomb protein eed isoform X1 [K11462]
- suz12a (125271446): polycomb protein suz12-A [K11463]
- suz12b (125272921): polycomb protein suz12-B [K11463]
- scml2 (125256840): polycomb protein SCMH1 isoform X1 [K11465]
- 125260288: polycomb protein SCMH1-like isoform X1 [K11465]
- phf1 (125243168): PHD finger protein 1 isoform X1 [K11467]
- yaf2 (125245116): YY1-associated factor 2 [K11468]
- rybpa (125259919): RING1 and YY1-binding protein A [K11469]
- rybpb (125273465): RING1 and YY1-binding protein B [K11469]
- pcgf6 (125276984): polycomb group RING finger protein 6 isoform X1 [K11470]
- asxl1 (125260192): LOW QUALITY PROTEIN: putative Polycomb group protein ASXL1 [K11471]
- asxl2 (125269349): putative Polycomb group protein ASXL2 isoform X1 [K11471]
- jarid2a (125243956): protein Jumonji isoform X1 [K11478]
- jarid2b (125274725): protein Jumonji [K11478]
- aurkb (125266895): aurora kinase B isoform X1 [K11479; EC 2.7.11.1]
- mtf2 (125250079): metal-response element-binding transcription factor 2 isoform X1 [K11485]
- phf19 (125279865): PHD finger protein 19 [K11486]
- pcgf1 (125251143): polycomb group RING finger protein 1 isoform X1 [K11487]
- 125258897: polycomb group RING finger protein 3 isoform X1 [K11488]
- pcgf5b (125255396): polycomb group RING finger protein 5-B isoform X1 [K11489]
- pcgf5a (125268740): polycomb group RING finger protein 5-A isoform X1 [K11489]
- cbx3b (125243402): chromobox protein homolog 3b [K11586]
- cbx3a (125275399): chromobox protein homolog 3a [K11586]
- dcaf7 (125276850): DDB1- and CUL4-associated factor 7 isoform X1 [K11805]
- usp7 (125275706): ubiquitin carboxyl-terminal hydrolase 7 isoform X1 [K11838; EC 3.4.19.12]
- usp45 (125243316): ubiquitin carboxyl-terminal hydrolase 45 isoform X1 [K11844; EC 3.4.19.12]
- usp16 (125248319): ubiquitin carboxyl-terminal hydrolase 16 isoform X1 [K11844; EC 3.4.19.12]
- tex10 (125242966): testis-expressed protein 10 homolog [K14827]
- wdr5 (125252469): WD repeat-containing protein 5 [K14963]
- 125267605: WD repeat-containing protein 5-like [K14963]
- hcfc1a (125256534): host cell factor 1a [K14966]
- hcfc1b (125279923): host cell factor 1b [K14966]
- ezh1 (125271852): histone-lysine N-methyltransferase EZH1 isoform X1 [K17451; EC 2.1.1.356]
- aebp2 (125245223): zinc finger protein AEBP2 isoform X1 [K17452]
- auts2b (125248798): autism susceptibility gene 2 protein homolog isoform X1 [K23214]
- auts2a (125261042): autism susceptibility gene 2 protein isoform X1 [K23214]
- bcor (125263659): BCL-6 corepressor isoform X1 [K23215]
- 125274062: methyl-CpG-binding domain protein 5-like isoform X1 [K23219]
- mgaa (125268612): MAX dimerization protein MGA a isoform X1 [K23399]
- bcorl1 (125258899): LOW QUALITY PROTEIN: BCL-6 corepressor-like protein 1 [K26199]
- fbrs (125256054): LOW QUALITY PROTEIN: autism susceptibility gene 2 protein [K26253]
- fbrsl1 (125267236): LOW QUALITY PROTEIN: autism susceptibility gene 2 protein homolog [K26254]
- lcor (125254434): ligand-dependent corepressor [K26260]
- sfmbt2 (125246184): scm-like with four MBT domains protein 2 isoform X1 [K26269]
- sfmbt1 (125256569): scm-like with four MBT domains protein 1 isoform X1 [K26269]
- mbd6 (125273393): proline-rich protein 36 isoform X1 [K26585]

This pathway is Polycomb repressive complex - Megalobrama amblycephala (Wuchang bream).
KEGG pathway mamb03083
Class: Genetic Information Processing > Chromosome
